Organism: Sporomusa termitida DSM 4440, genome GCF_007641255.1 (Negativicutes); 11 of 11 orthologous groups of one pathway present.

- MurA, UDP-N-acetylglucosamine enolpyruvyl transferase (COG0766; EC 2.5.1.7): SPTER_RS08455 (WP_144350004.1, 421 aa), SPTER_RS17320 (WP_144351528.1, 417 aa)
- MurB, UDP-N-acetylmuramate dehydrogenase (COG0812; 1.3.1.98): SPTER_RS11880 (WP_144350597.1, 307 aa)
- MurC, UDP-N-acetylmuramate-alanine ligase (COG0773; EC 6.3.2.8): SPTER_RS08450 (WP_144350003.1, 459 aa)
- MurD, UDP-N-acetylmuramoylalanine-D-glutamate ligase (COG0771; EC 6.3.2.9): SPTER_RS08435 (WP_144350000.1, 455 aa)
- MurE, UDP-N-acetylmuramyl tripeptide synthase (COG0769; EC 6.3.2.13): SPTER_RS08420 (WP_144349997.1, 504 aa), SPTER_RS23355 (WP_144352580.1, 889 aa)
- MurF, UDP-N-acetylmuramyl pentapeptide synthase (COG0770; EC 6.3.2.10): SPTER_RS08425 (WP_144349998.1, 459 aa)
- Rfe, UDP-N-acetylmuramyl pentapeptide phosphotransferase/UDP-N-acetylglucosamine-1-phosphate transferase (COG0472; EC 2.7.8.13): SPTER_RS08430 (WP_144349999.1, 324 aa), SPTER_RS17380 (WP_144351540.1, 348 aa)
- MurG, UDP-N-acetylglucosamine:LPS N-acetylglucosamine transferase (COG0707; EC 2.4.1.227): SPTER_RS08445 (WP_144350002.1, 378 aa), SPTER_RS08900 (WP_144350080.1, 376 aa), SPTER_RS23680 (WP_144352637.1, 384 aa)
- MurI, Glutamate racemase (COG0796; EC 5.1.1.3): SPTER_RS05215 (WP_144349357.1, 276 aa), SPTER_RS05470 (WP_170233160.1, 271 aa), SPTER_RS20445 (WP_144352087.1, 257 aa)
- DdlA, D-alanine-D-alanine ligase (COG1181; EC 6.3.2.4): SPTER_RS08460 (WP_144350005.1, 309 aa), SPTER_RS18720 (WP_144351781.1, 365 aa), SPTER_RS23355 (WP_144352580.1, 889 aa)
- Alr, Alanine racemase (COG0787; EC 5.1.1.1): SPTER_RS22945 (WP_144352508.1, 370 aa)

Pathway or system: Mureine biosynthesis.
